Pathway: Glycerophospholipid metabolism - Pseudomonas plecoglossicida
KEGG pathway ppj00564
Organism: Pseudomonas plecoglossicida (Prokaryotes > Bacteria > other Gammaproteobacteria > Pseudomonas)
Genes are placed on KEGG's reference pathway by orthology. The organism may not use every step.
Class: Metabolism > Lipid metabolism

## Phosphatidylethanolamine (PE) biosynthesis, PA => PS => PE (module M00093, complete in this genome)
1. Phosphatidate => CDP-diacylglycerol. CTP + Phosphatidate <=> Diphosphate + CDP-diacylglycerol (R01799, EC 2.7.7.41). Catalysed by phosphatidate cytidylyltransferase: RK21_00016, RK21_03807.
2. CDP-diacylglycerol => Phosphatidylserine. CDP-diacylglycerol + L-Serine <=> CMP + Phosphatidylserine (R01800, EC 2.7.8.8). Catalysed by CDP-diacylglycerol---serine O-phosphatidyltransferase: RK21_01467; CDP-diacylglycerol---serine O-phosphatidyltransferase: RK21_05905.
3. Phosphatidylserine => Phosphatidylethanolamine. Phosphatidylserine <=> Phosphatidylethanolamine + CO2 (R02055, EC 4.1.1.65). Catalysed by phosphatidylserine decarboxylase: RK21_05622.

## Further reactions
1,2-Diacyl-sn-glycerol => Phosphatidate. ATP + 1,2-Diacyl-sn-glycerol <=> ADP + Phosphatidate (R02240, EC 2.7.1.107). Catalysed by diacylglycerol kinase (ATP): RK21_03769.
sn-Glycero-3-phosphocholine => sn-Glycerol 3-phosphate + Choline. sn-Glycero-3-phosphocholine + H2O <=> Choline + sn-Glycerol 3-phosphate (R01030, EC 3.1.4.46). Catalysed by glycerophosphoryl diester phosphodiesterase: RK21_03274.
sn-Glycerol 3-phosphate <=> Glycerone phosphate. sn-Glycerol 3-phosphate + NAD+ <=> Glycerone phosphate + NADH + H+ (R00842, EC 1.1.1.94). Catalysed by glycerol-3-phosphate dehydrogenase (NAD(P)+): RK21_00931.
1-Acyl-sn-glycerol 3-phosphate => Phosphatidate. Phosphatidate + CoA <=> 1-Acyl-sn-glycerol 3-phosphate + Acyl-CoA (R02241, EC 2.3.1.51). Catalysed by 1-acyl-sn-glycerol-3-phosphate acyltransferase: RK21_05144, RK21_03546.
sn-Glycerol 3-phosphate <=> Glycerone phosphate. sn-Glycerol 3-phosphate + NADP+ <=> Glycerone phosphate + NADPH + H+ (R00844, EC 1.1.1.94). Catalysed by glycerol-3-phosphate dehydrogenase (NAD(P)+): RK21_00931.
sn-Glycerol 3-phosphate <=> Glycerone phosphate. sn-Glycerol 3-phosphate + FAD <=> Glycerone phosphate + FADH2 (R00848, EC 1.1.5.3). Catalysed by glycerol-3-phosphate dehydrogenase: RK21_00345.
sn-Glycerol 3-phosphate => 1-Acyl-sn-glycerol 3-phosphate. sn-Glycerol 3-phosphate + Acyl-CoA <=> 1-Acyl-sn-glycerol 3-phosphate + CoA (R00851, EC 2.3.1.15). Catalysed by glycerol-3-phosphate O-acyltransferase: RK21_03831.
sn-Glycerol 3-phosphate => 1-Acyl-sn-glycerol 3-phosphate. Acyl phosphate + sn-Glycerol 3-phosphate <=> 1-Acyl-sn-glycerol 3-phosphate + Orthophosphate (R12241, EC 2.3.1.275). Catalysed by acyl phosphate:glycerol-3-phosphate acyltransferase: RK21_04626.
Ethanolamine <=> Acetaldehyde. Ethanolamine <=> Acetaldehyde + Ammonia (R00749, EC 4.3.1.7). Catalysed by ethanolamine ammonia-lyase large subunit: RK21_04468; ethanolamine ammonia-lyase small subunit: RK21_04469.
sn-Glycero-3-phosphoethanolamine => Ethanolamine + sn-Glycerol 3-phosphate. sn-Glycero-3-phosphoethanolamine + H2O <=> Ethanolamine + sn-Glycerol 3-phosphate (R01470, EC 3.1.4.46). Catalysed by glycerophosphoryl diester phosphodiesterase: RK21_03274.
CDP-diacylglycerol => Phosphatidylglycerophosphate. CDP-diacylglycerol + sn-Glycerol 3-phosphate <=> CMP + Phosphatidylglycerophosphate (R01801, EC 2.7.8.5). Catalysed by CDP-diacylglycerol---glycerol-3-phosphate 3-phosphatidyltransferase: RK21_01005, RK21_00021.
Phosphatidylglycerophosphate => Phosphatidylglycerol. Phosphatidylglycerophosphate + H2O <=> Phosphatidylglycerol + Orthophosphate (R02029, EC 3.1.3.27). Catalysed by phosphatidylglycerophosphatase A: RK21_04493.
Phosphatidylglycerol => Cardiolipin. 2 Phosphatidylglycerol <=> Cardiolipin + Glycerol (R07390, EC 2.7.8.-). Catalysed by cardiolipin synthase A/B: RK21_05004, RK21_01969.
Phosphatidylglycerol => Cardiolipin. Phosphatidylglycerol + Phosphatidylethanolamine <=> Cardiolipin + Ethanolamine (R11062, EC 2.7.8.-). Catalysed by cardiolipin synthase C: RK21_04910.

## Modules complete in this genome
Phosphatidylethanolamine (PE) biosynthesis, PA => PS => PE (M00093)
